Pathway: Carbapenem biosynthesis - Streptomyces tubercidicus
KEGG pathway stud00332
Organism: Streptomyces tubercidicus (Prokaryotes > Bacteria > Actinomycetota > Streptomyces)
Derived from the reference map by orthology, which does not show that the pathway is active here.
Class: Metabolism > Biosynthesis of other secondary metabolites

Carbapenems are broad-spectrum beta-lactam antibiotics, which are often considered as the antibiotics of last resort. A naturally occurring carbapenem, thienamycin, was first discovered in Streptomyces cattleya. This diagram shows how a simple carbapenem, carbapenem-3-carboxylate, is synthesized from malonyl-CoA and pyrroline-5-carboxylate. For structurally complex carbapenems, such as thienamycin, olivanic acid, epi-thienamycin and carbapenems of the OA-6129 group, uncertainty remains about the mechanism and timing for the inversion of the C-5 carbapenam bridgehead, the desaturation of the C-2/C-3 bond and the attachment of the C-2 and C-6 side chains.

Reactions
- L-Glutamate => L-Glutamyl 5-phosphate. ATP + L-Glutamate <=> ADP + L-Glutamyl 5-phosphate (R00239, EC 2.7.2.11). Catalysed by glutamate 5-kinase: proB (STRTU_004757).
- L-Glutamyl 5-phosphate => L-Glutamate 5-semialdehyde. L-Glutamate 5-semialdehyde + Orthophosphate + NADP+ <=> L-Glutamyl 5-phosphate + NADPH + H+ (R03313, EC 1.2.1.41). Catalysed by glutamate-5-semialdehyde dehydrogenase: STRTU_004759.
- OA-6129 C => Deacetylepithienamycin F. OA-6129 C + H2O <=> Deacetylepithienamycin F + Pantothenate (R10752, EC 3.5.1.-). Catalysed by putative pantetheine hydrolase: STRTU_004160.
- C23073 => 8-Dehydroxythienamycin. C23073 + H2O <=> 8-Dehydroxythienamycin + Pantothenate (R13547). Catalysed by putative pantetheine hydrolase: STRTU_004160.
